Pathway: Fructose and mannose metabolism - Agaricus bisporus var. burnettii JB137-S8
KEGG pathway abp00051
Organism: Agaricus bisporus var. burnettii JB137-S8 (Eukaryotes > Fungi > Basidiomycetes > Agaricomycetes)
Genes are placed on KEGG's reference pathway by orthology. The organism may not use every step.
Class: Metabolism > Carbohydrate metabolism

[GDP-Man biosynthesis, Man => GDP-Man (module M01015, complete in this genome)]
(1) D-Mannose => D-Mannose 6-phosphate. ATP + D-Mannose <=> ADP + D-Mannose 6-phosphate (R01326, EC 2.7.1.1). Catalysed by hexokinase: AGABI1DRAFT_114620 (AGABI1DRAFT114620), AGABI1DRAFT_57808 (AGABI1DRAFT57808).
(2) D-Mannose 6-phosphate <=> D-Mannose 1-phosphate (R01818, EC 5.4.2.8). Catalysed by phosphomannomutase: AGABI1DRAFT_112131 (AGABI1DRAFT112131).
(3) D-Mannose 1-phosphate => GDP-mannose. GTP + D-Mannose 1-phosphate <=> Diphosphate + GDP-mannose (R00885, EC 2.7.7.13). Catalysed by mannose-1-phosphate guanylyltransferase: AGABI1DRAFT_112506 (AGABI1DRAFT112506).

[GDP-L-Fuc biosynthesis, GDP-Man => GDP-L-Fuc (module M01016, complete in this genome)]
(1) GDP-mannose => GDP-4-dehydro-6-deoxy-D-mannose. GDP-mannose <=> GDP-4-dehydro-6-deoxy-D-mannose + H2O (R00888, EC 4.2.1.47). Catalysed by GDPmannose 4,6-dehydratase: AGABI1DRAFT_114673 (AGABI1DRAFT114673).
(2) GDP-4-dehydro-6-deoxy-D-mannose => GDP-L-fucose. GDP-L-fucose + NADP+ <=> GDP-4-dehydro-6-deoxy-D-mannose + NADPH + H+ (R05692, EC 1.1.1.271). Catalysed by GDP-L-fucose synthase: AGABI1DRAFT_114672 (AGABI1DRAFT114672).

[Further reactions]
  D-Fructose 6-phosphate <=> D-Mannose 6-phosphate. D-Mannose 6-phosphate <=> D-Fructose 6-phosphate (R00772, EC 5.3.1.8). Catalysed by mannose-6-phosphate isomerase: AGABI1DRAFT_69720 (AGABI1DRAFT69720).
  D-Fructose => D-Fructose 6-phosphate. ATP + D-Fructose <=> ADP + D-Fructose 6-phosphate (R00760, EC 2.7.1.1). Catalysed by hexokinase: AGABI1DRAFT_114620, AGABI1DRAFT_57808.
  D-Fructose 6-phosphate => D-Fructose 1,6-bisphosphate. ATP + D-Fructose 6-phosphate <=> ADP + D-Fructose 1,6-bisphosphate (R00756, EC 2.7.1.11). Catalysed by 6-phosphofructokinase 1: AGABI1DRAFT_114331 (AGABI1DRAFT114331).
  D-Fructose 1,6-bisphosphate => D-Fructose 6-phosphate. D-Fructose 1,6-bisphosphate + H2O <=> D-Fructose 6-phosphate + Orthophosphate (R00762, EC 3.1.3.11). Catalysed by fructose-1,6-bisphosphatase I: AGABI1DRAFT_53051 (AGABI1DRAFT53051).
  D-Fructose 1,6-bisphosphate <=> D-Glyceraldehyde 3-phosphate. D-Fructose 1,6-bisphosphate <=> Glycerone phosphate + D-Glyceraldehyde 3-phosphate (R01068, EC 4.1.2.13). Catalysed by fructose-bisphosphate aldolase, class II: AGABI1DRAFT_112255 (AGABI1DRAFT112255), AGABI1DRAFT_78657 (AGABI1DRAFT78657).
  D-Glyceraldehyde 3-phosphate <=> Glycerone phosphate (R01015, EC 5.3.1.1). Catalysed by triosephosphate isomerase (TIM): AGABI1DRAFT_115036 (AGABI1DRAFT115036).
  beta-D-Fructose 2,6-bisphosphate => D-Fructose 6-phosphate. beta-D-Fructose 2,6-bisphosphate + H2O <=> D-Fructose 6-phosphate + Orthophosphate (R00763, EC 3.1.3.46). Catalysed by 6-phosphofructo-2-kinase / fructose-2,6-biphosphatase 2: AGABI1DRAFT_114211 (AGABI1DRAFT114211); 6-phosphofructo-2-kinase / fructose-2,6-biphosphatase 4: AGABI1DRAFT_78150 (AGABI1DRAFT78150).
  D-Fructose 1-phosphate <=> Glycerone phosphate + D-Glyceraldehyde (R02568, EC 4.1.2.13). Catalysed by fructose-bisphosphate aldolase, class II: AGABI1DRAFT_112255, AGABI1DRAFT_78657.
  D-Glyceraldehyde => D-Glyceraldehyde 3-phosphate. ATP + D-Glyceraldehyde <=> ADP + D-Glyceraldehyde 3-phosphate (R01059, EC 2.7.1.28). Catalysed by triose/dihydroxyacetone kinase / FAD-AMP lyase (cyclizing): AGABI1DRAFT_90110 (AGABI1DRAFT90110).
  1,4-beta-D-Mannan => D-Mannose. 1,4-beta-D-Mannan + (n-1) H2O <=> n D-Mannose (R01332, EC 3.2.1.78). Catalysed by mannan endo-1,4-beta-mannosidase: AGABI1DRAFT_111268 (AGABI1DRAFT111268), AGABI1DRAFT_112644 (AGABI1DRAFT112644).
  L-Rhamnofuranose => L-Rhamnono-1,4-lactone. L-Rhamnofuranose + NAD+ <=> L-Rhamnono-1,4-lactone + NADH + H+ (R03942, EC 1.1.1.173). Catalysed by L-rhamnose 1-dehydrogenase: AGABI1DRAFT_31987 (AGABI1DRAFT31987).
  D-Sorbitol <=> D-Fructose. D-Sorbitol + NAD+ <=> D-Fructose + NADH + H+ (R00875, EC 1.1.1.14). Catalysed by L-iditol 2-dehydrogenase: AGABI1DRAFT_115279 (AGABI1DRAFT115279).
  L-Sorbose => D-Sorbitol. D-Sorbitol + NADP+ <=> L-Sorbose + NADPH + H+ (R07346, EC 1.1.1.289). Catalysed by sorbose reductase: AGABI1DRAFT_114569 (AGABI1DRAFT114569).
  L-Fuconate => 2-Dehydro-3-deoxy-L-fuconate. L-Fuconate <=> 2-Dehydro-3-deoxy-L-fuconate + H2O (R03688, EC 4.2.1.68). Catalysed by L-fuconate dehydratase: AGABI1DRAFT_132502 (AGABI1DRAFT132502).
  L-Rhamnose => L-Rhamnono-1,4-lactone. L-Rhamnose + NADP+ <=> L-Rhamnono-1,4-lactone + NADPH + H+ (R10788, EC 1.1.1.377, 1.1.1.378). Catalysed by L-rhamnose 1-dehydrogenase: AGABI1DRAFT_31987.
  L-Rhamnose => L-Rhamnono-1,4-lactone. L-Rhamnose + NAD+ <=> L-Rhamnono-1,4-lactone + NADH + H+ (R10995, EC 1.1.1.378). Catalysed by L-rhamnose 1-dehydrogenase: AGABI1DRAFT_31987.

[Modules complete in this genome]
  GDP-L-Fuc biosynthesis, GDP-Man => GDP-L-Fuc (M01016)
  GDP-Man biosynthesis, Man => GDP-Man (M01015)
  GDP-Man biosynthesis, Fru-6P => GDP-Man (M01000)
